A KEGG organism pathway
Organism: Vigna unguiculata (cowpea) (Eukaryotes > Plants > Eudicots > Pea family)
Genes are placed on KEGG's reference pathway by orthology. The organism may not use every step.

[Genes]
* 114182659: long chain base biosynthesis protein 2a [K00654; EC 2.3.1.50]
* LCB1 (114194377): long chain base biosynthesis protein 1 [K00654; EC 2.3.1.50]
* TSC10A (114188999): 3-dehydrosphinganine reductase TSC10A [K04708; EC 1.1.1.102]
* 114178471: non-lysosomal glucosylceramidase isoform X1 [K17108; EC 3.2.1.45]
* 114191938: non-lysosomal glucosylceramidase [K17108; EC 3.2.1.45]
* 114173814: serine/threonine-protein phosphatase PP2A catalytic subunit [K04382; EC 3.1.3.16]
* 114178282: serine/threonine-protein phosphatase PP2A-2 catalytic subunit [K04382; EC 3.1.3.16]
* 114178946: serine/threonine-protein phosphatase PP2A catalytic subunit [K04382; EC 3.1.3.16]
* 114191768: serine/threonine-protein phosphatase PP2A-4 catalytic subunit-like [K04382; EC 3.1.3.16]
* 114194131: serine/threonine-protein phosphatase PP2A catalytic subunit [K04382; EC 3.1.3.16]
* 114173438: serine/threonine-protein phosphatase 2A 65 kDa regulatory subunit
* 114182322: serine/threonine-protein phosphatase 2A 65 kDa regulatory subunit
* 114192785: serine/threonine-protein phosphatase 2A 65 kDa regulatory subunit
* 114166727: serine/threonine protein phosphatase 2A 55 kDa regulatory subunit
* 114184975: serine/threonine protein phosphatase 2A 55 kDa regulatory subunit
* 114196298: serine/threonine protein phosphatase 2A 55 kDa regulatory subunit
* FASS (114178857): probable serine/threonine-protein phosphatase 2A regulatory subunit B'' subunit TON2 [K11583]
* 114187731: probable serine/threonine protein phosphatase 2A regulatory subunit B''delta [K11583]
* 114191629: serine/threonine protein phosphatase 2A regulatory subunit B''beta-like [K11583]
* 114192752: probable serine/threonine protein phosphatase 2A regulatory subunit B''delta isoform X1 [K11583]
* 114163807: serine/threonine protein phosphatase 2A 57 kDa regulatory subunit B' kappa isoform-like [K11584]
* 114164548: serine/threonine protein phosphatase 2A 57 kDa regulatory subunit B' kappa isoform-like [K11584]
* 114178076: serine/threonine protein phosphatase 2A 57 kDa regulatory subunit B' kappa isoform-like [K11584]
* 114180974: LOW QUALITY PROTEIN: serine/threonine protein phosphatase 2A 57 kDa regulatory subunit B' theta isoform-like [K11584]
* 114183491: serine/threonine protein phosphatase 2A 57 kDa regulatory subunit B' theta isoform-like [K11584]
* 114184986: serine/threonine protein phosphatase 2A 57 kDa regulatory subunit B' beta isoform [K11584]
* 114190163: serine/threonine protein phosphatase 2A 57 kDa regulatory subunit B' beta isoform-like [K11584]
* 114190646: serine/threonine protein phosphatase 2A 57 kDa regulatory subunit B' beta isoform-like isoform X1 [K11584]
* 114190895: serine/threonine protein phosphatase 2A 57 kDa regulatory subunit B' beta isoform-like [K11584]
* 114193867: serine/threonine protein phosphatase 2A 59 kDa regulatory subunit B' gamma isoform isoform X1 [K11584]
* 114194457: serine/threonine protein phosphatase 2A 57 kDa regulatory subunit B' kappa isoform-like [K11584]

Name of this pathway: Cornified envelope formation - Vigna unguiculata (cowpea)
KEGG pathway vun04382
Class: Organismal Systems > Development and regeneration
